Secondary metabolism > phenolics > flavonoid biosynthesis > anthocyanidins > leucoanthocyanidin reductase
Lotus japonicus, MapMan bin assignment (PLAZA 5.0)

Identifier: 9.2.2.10.4
Parent bin: Secondary metabolism > phenolics > flavonoid biosynthesis > anthocyanidins

Genes assigned to this bin (2):
- Lj2g0002315
- Lj5g0024934
